A KEGG organism pathway
Organism: Candidatus Vallotiella hemipterorum (Prokaryotes > Bacteria > Betaproteobacteria > Vallotiella)
Projected from a reference pathway through KEGG orthologs, so not all of it need apply to this organism.

## Reactions
- D-Glucose 1-phosphate => UDP-glucose. UTP + D-Glucose 1-phosphate <=> Diphosphate + UDP-glucose (R00289, EC 2.7.7.9). Catalysed by UTP--glucose-1-phosphate uridylyltransferase: gtaB (MYVALT_C_00150).
- D-Glucose 1-phosphate <=> D-Glucose 6-phosphate (R08639, EC 5.4.2.2). Catalysed by phosphomannomutase / phosphoglucomutase: MYVALT_G_02110.
- D-Glucose 6-phosphate <=> D-Fructose 6-phosphate (R00771, EC 5.3.1.9). Catalysed by glucose-6-phosphate isomerase: pgi (MYVALT_F_02890).

## Compounds on the reference map, across all species
UDP-glucose; D-Glucose; D-Fructose 6-phosphate; Sucrose; D-Glucose 6-phosphate; D-Fructose; D-Glucose 1-phosphate; Cellobiose; Maltose; Isomaltose; Starch; Dextran; GDP-glucose; ADP-glucose; CDP-glucose; beta-D-Glucose 1-phosphate; alpha,alpha'-Trehalose 6-phosphate; Amylose; Dextrin; Cellulose; beta-D-Glucoside; 1,3-beta-D-Glucan; Cyclomaltodextrin; alpha,alpha-Trehalose; alpha-D-Glucose 1,6-bisphosphate; Levanbiose; Cellodextrin; Maltodextrin; Sucrose 6'-phosphate; Maltose 6'-phosphate; (2,1-beta-D-Fructosyl)n; 6-Phospho-beta-D-glucosyl-(1,4)-D-glucose; 3-Ketosucrose; Levan; 1-alpha-D-[(1->4)-alpha-D-Glucosyl](n-1)-alpha-D-glucopyranoside; Sucrose 6-phosphate; alpha-Maltose 1-phosphate

The pathway described above: Starch and sucrose metabolism - Candidatus Vallotiella hemipterorum
KEGG pathway vtr00500
Class: Metabolism > Carbohydrate metabolism

## Related pathways
- Glycolysis / Gluconeogenesis; Amino sugar and nucleotide sugar metabolism
